Pathway: Acarbose and validamycin biosynthesis - Nostoc carneum
KEGG pathway ncw00525
Organism: Nostoc carneum (Prokaryotes > Bacteria > Cyanobacteriota > Nostoc)
Projected from a reference pathway through KEGG orthologs, so not all of it need apply to this organism.
Only part of this genome's gene assignments is listed here.
Class: Metabolism > Biosynthesis of other secondary metabolites

Reactions:
* D-Glucose 1-phosphate => dTDP-glucose. dTTP + D-Glucose 1-phosphate <=> Diphosphate + dTDP-glucose (R02328, EC 2.7.7.24). Catalysed by glucose-1-phosphate thymidylyltransferase: rfbA_1 (NIES2107_65850), rfbA_2 (NIES2107_67140).
* dTDP-glucose => dTDP-4-oxo-6-deoxy-D-glucose. dTDP-glucose <=> dTDP-4-oxo-6-deoxy-D-glucose + H2O (R06513, EC 4.2.1.46). Catalysed by dTDP-glucose 4,6-dehydratase: NIES2107_67130.
